1891097.9 (emmamglass/ProbioticsAndWomensHealth): Transport
Organism: Macrococcoides goetzii
40 reactions.
The model file names no subsystems; reactions are grouped by the subsystem or pathway that their identifiers have in BiGG, VMH, KEGG or MetaCyc, so a group may be only a fragment of its pathway.

1. nitrite Reductase (Menaquinole-8, periplasm) (rxn09019_c)
   H+ [extracellular] + Nitrite [extracellular] + 3 Menaquinol 8 [extracellular] -> 3 Menaquinone 8 [cytosol] + 2 H2O [cytosol] + NH3 [cytosol]

2. Trithionate Reductase (rxn30531_c)
   Trithionate [extracellular] + Menaquinol 8 [extracellular] <-> Sulfite [cytosol] + H2S2O3 [cytosol] + Menaquinone 8 [cytosol]

3. Light_rxn_1 (rxn31584_c)
   2 NADPH [cytosol] + O2 [cytosol] + 14 H+ [cytosol] -> 2 H2O [extracellular] + 2 NADP [cytosol] + 12 H+ [extracellular]

4. Thiamine transport via diffusion (extracellular to periplasm) (rxn09300_c)
   Thiamin [extracellular] <-> Thiamin [cytosol]

5. deoxyadenosine transport via diffusion (extracellular to periplasm) (rxn08293_c)
   Deoxyadenosine [extracellular] <-> Deoxyadenosine [cytosol]

6. Light_rxn_2 (rxn31585_c)
   3 Phosphate [extracellular] + 3 ADP [cytosol] + 14 H+ [extracellular] <-> 3 H2O [cytosol] + 3 ATP [cytosol] + 11 H+ [cytosol]

7. Pantothenate transport via diffusion (extracellular to periplasm) (rxn09166_c)
   PAN [extracellular] <-> PAN [cytosol]

8. Folate Transport (Plasma Membrane) (rxn29888_c)
   Folate [extracellular] <-> Folate [cytosol]

9. L-proline transport via diffusion (extracellular to periplasm) (rxn09193_c)
   L-Proline [extracellular] <-> L-Proline [cytosol]

10. TRANS-RXN0-240.cp (rxn29122_c)
   BIOT [extracellular] <-> BIOT [cytosol]

11. Cotransport of L-histidine and H+ (rxn44825_c)
   2 H+ [extracellular] + 2 L-Histidine [extracellular] <-> 2 H+ [cytosol] + 2 L-Histidine [cytosol]

12. JM_Cre_733 (rxn34088_c)
   Oxaloacetate [extracellular] + Citrate [extracellular] + H+ [extracellular] <-> Oxaloacetate [cytosol] + H+ [cytosol] + Citrate [cytosol]

13. Riboflavin permease (rxn05224_c)
   Riboflavin [extracellular] <-> Riboflavin [cytosol]

14. Nonpolar-Amino-Acid-Transporting Atpase (rxn05168_c), EC 3.6.3.22
   L-Valine [extracellular] + H2O [extracellular] + ATP [cytosol] -> ADP [cytosol] + Phosphate [cytosol] + H+ [cytosol] + L-Valine [cytosol]

15. Chloride/Proton Antiport (rxn08233_c)
   2 Cl- [extracellular] + H+ [extracellular] <-> H+ [cytosol] + 2 Cl- [cytosol]

16. Cotransport of L-phenylalanine and H+ (rxn40745_c)
   2 L-Phenylalanine [extracellular] + 2 H+ [extracellular] <-> 2 L-Phenylalanine [cytosol] + 2 H+ [cytosol]

17. Cotransport of L-leucine and H+ (rxn46214_c)
   2 H+ [extracellular] + 2 L-Leucine [extracellular] <-> 2 H+ [cytosol] + 2 L-Leucine [cytosol]

18. D-Glucose 6-phosphate transport via proton symport (rxn12575_c)
   D-glucose-6-phosphate [extracellular] + H+ [extracellular] <-> H+ [cytosol] + D-glucose-6-phosphate [cytosol]

19. Glucose-6-phosphate transport via phosphate antiport (rxn05563_c)
   D-glucose-6-phosphate [extracellular] + 2 Phosphate [extracellular] <-> 2 Phosphate [cytosol] + D-glucose-6-phosphate [cytosol]

20. nitrate transport in via proton symport (rxn05627_c)
   Nitrate [extracellular] + H+ [extracellular] <-> H+ [cytosol] + Nitrate [cytosol]

21. Nonpolar-Amino-Acid-Transporting Atpase (rxn18585_c), EC 3.6.3.22
   H2O [extracellular] + ATP [cytosol] + L-Tryptophan [extracellular] -> ADP [cytosol] + Phosphate [cytosol] + L-Tryptophan [cytosol] + H+ [cytosol]

22. magnesium transport in/out via permease (no H+) (rxn05616_c), EC 1.A.35.-.-
   Mg [extracellular] <-> Mg [cytosol]

23. Abc-Type Manganese Permease Complex (rxn05149_c), EC 3.6.3.35, 3.A.1.15.-, 7.2.2.c
   Mn2+ [extracellular] + H2O [extracellular] + ATP [cytosol] <-> Mn2+ [cytosol] + ADP [cytosol] + Phosphate [cytosol] + H+ [cytosol]

24. Oxaloacetate Decarboxylase (na pump) (rxn30509_c)
   Oxaloacetate [extracellular] + H+ [extracellular] + 2 Na+ [extracellular] <-> CO2 [cytosol] + Pyruvate [cytosol] + 2 Na+ [cytosol]

25. Vitamin B6 Transport (Plasma Membrane) (rxn13097_c)
   Pyridoxol [extracellular] <-> Pyridoxol [cytosol]

26. cobalt (Co+2) transport via diffusion (extracellular to periplasm) (rxn08241_c)
   Co2+ [extracellular] <-> Co2+ [cytosol]

27. calcium (Ca+2) transport via diffusion (extracellular to periplasm) (rxn08186_c)
   Ca2+ [extracellular] <-> Ca2+ [cytosol]

28. ATP phosphohydrolase (polar-amino-acid-importing) (rxn18579_c), EC 3.6.3.21
   H2O [extracellular] + ATP [cytosol] + L-Tyrosine [extracellular] -> ADP [cytosol] + Phosphate [cytosol] + H+ [cytosol] + L-Tyrosine [cytosol]

29. Cotransport of L-methionine and H+ (rxn47471_c)
   2 L-Methionine [extracellular] + 2 H+ [extracellular] <-> 2 L-Methionine [cytosol] + 2 H+ [cytosol]

30. sodium independent glutamine/arginine exchange (rxn27379_c)
   L-Arginine [extracellular] + L-Glutamine [extracellular] <-> L-Arginine [cytosol] + L-Glutamine [cytosol]

31. D-Glucose Transport Via Pep:Pyr Pts (rxn05226_c)
   D-Glucose [extracellular] + Phosphoenolpyruvate [cytosol] -> Pyruvate [cytosol] + D-glucose-6-phosphate [cytosol]

32. aspartate-glutamate peroxisomal shuttle (rxn09865_c)
   L-Glutamate [extracellular] + L-Aspartate [extracellular] <-> L-Glutamate [cytosol] + L-Aspartate [cytosol]

33. Cotransport of L-glycine and H+ (rxn42058_c)
   2 Glycine [extracellular] + 2 H+ [extracellular] <-> 2 Glycine [cytosol] + 2 H+ [cytosol]

34. Asparagine/Na+ symporter (rxn34491_c)
   L-Asparagine [extracellular] + Na+ [extracellular] <-> L-Asparagine [cytosol] + Na+ [cytosol]

35. L-Lysine Transport Out Via Proton Antiport Reversible (rxn05305_c)
   L-Lysine [extracellular] + H+ [extracellular] <-> L-Lysine [cytosol] + H+ [cytosol]

36. L-Isoleucine Transport In Via Sodium Symport (rxn05241_c)
   L-Isoleucine [extracellular] + Na+ [extracellular] <-> L-Isoleucine [cytosol] + Na+ [cytosol]

37. L-threonine  via sodium symport (periplasm) (rxn09306_c)
   L-Threonine [extracellular] + Na+ [extracellular] <-> L-Threonine [cytosol] + Na+ [cytosol]

38. Cotransport of L-alanine and H+ (rxn47859_c)
   2 L-Alanine [extracellular] + 2 H+ [extracellular] <-> 2 L-Alanine [cytosol] + 2 H+ [cytosol]

39. Cotransport of L-serine and H+ (rxn42988_c)
   2 L-Serine [extracellular] + 2 H+ [extracellular] <-> 2 L-Serine [cytosol] + 2 H+ [cytosol]

40. Cotransport of L-cysteine and H+ (rxn47074_c)
   2 H+ [extracellular] + 2 L-Cysteine [extracellular] <-> 2 H+ [cytosol] + 2 L-Cysteine [cytosol]